Protein homeostasis > protein quality control > smallHsp holdase chaperone activities > class-C-VI protein
Citrus clementina, MapMan bin assignment (PLAZA 5.0)

Identifier: 19.1.8.6
Parent bin: Protein homeostasis > protein quality control > smallHsp holdase chaperone activities

Genes assigned to this bin (1):
- LOC18054590 (21.7 kDa class VI heat shock protein)
